Pathway: Synaptic vesicle cycle - Dasypus novemcinctus (nine-banded armadillo)
KEGG pathway dnm04721
Organism: Dasypus novemcinctus (nine-banded armadillo) (Eukaryotes > Animals > Mammals > other Eutheria)
Genes are placed on KEGG's reference pathway by orthology. The organism may not use every step.
Class: Organismal Systems > Nervous system

Communication between neurons is mediated by the release of neurotransmitter from synaptic vesicles (SVs). At the nerve terminal, SVs cycle through repetitive episodes of exocytosis and endocytosis. SVs are filled with neurotransmitters by active transport. The loaded SVs are then docked at a specialized region of the presynaptic plasma membrane known as the active zone, where they undergo a priming reaction. Upon arrival of an action potential, Ca2+ enters through voltage-gated channels and neurotransmitter is released by exocytosis, usually in less than a millisecond. After fusion, the vesicle is retrieved by endocytosis and reloaded for another round of exocytosis.

Interactions and regulation (reference wiring, genes placed by orthology)
- Key: -> activation, -| inhibition, => induced expression, =| repressed expression, --- binding, -+- dissociation, ..> indirect effect, -/- lost interaction, ... state change.
- CLTA group (CLTA, CLTB, CLTCL1, CLTC) --- AP2A1 group (AP2A1, AP2A2, AP2B1, AP2M1, AP2S1)
- RAB3A --- RIMS1
- STXBP1 --- STX1A group (STX1A, STX3, STX2, STX1B)
- STX1A group --- SNAP25
- VAMP2 --- STX1A group
- Calcium cation --- SYT1
- STX1A group --- VAMP2

Genes
- SLC6A12 (101411584): sodium- and chloride-dependent betaine transporter [K05045]
- SNAP25 (101411616): synaptosomal-associated protein 25 isoform X1 [K18211]
- ATP6V1E2 (101411644): V-type proton ATPase subunit E 2 [K02150]
- SLC1A6 (101412492): LOW QUALITY PROTEIN: excitatory amino acid transporter 4 [K05617]
- SLC6A1 (101412982): sodium- and chloride-dependent GABA transporter 1 [K05034]
- TCIRG1 (101413115): V-type proton ATPase 116 kDa subunit a [K02154]
- ATP6V0A2 (101413935): V-type proton ATPase 116 kDa subunit a [K02154]
- NAPA (101413940): alpha-soluble NSF attachment protein [K15296]
- ATP6V1G2 (101414894): V-type proton ATPase subunit G 2 isoform X1 [K02152]
- SLC6A7 (101415303): sodium-dependent proline transporter isoform X2 [K05040]
- CLTCL1 (101416022): clathrin heavy chain 2 [K04646]
- NSF (101416453): vesicle-fusing ATPase [K06027; EC 3.6.4.6]
- DNM2 (101416463): dynamin-2 [K23484; EC 3.6.5.5]
- AP2A1 (101417548): AP-2 complex subunit alpha-1 [K11824]
- AP2M1 (101418348): AP-2 complex subunit mu [K11826]
- SLC1A1 (101418577): excitatory amino acid transporter 3 [K05612]
- SLC1A2 (101418780): excitatory amino acid transporter 2 isoform X1 [K05613]
- 101418970: V-type H+-transporting ATPase subunit G [K02152]
- ATP6V1B1 (101419014): V-type proton ATPase subunit B, kidney isoform [K02147]
- STX3 (101419943): syntaxin-3 isoform X1 [K08486]
- SLC6A11 (101420027): sodium- and chloride-dependent GABA transporter 3 [K05044]
- AP2S1 (101420387): AP-2 complex subunit sigma [K11827]
- SLC17A7 (101420476): LOW QUALITY PROTEIN: vesicular glutamate transporter 1 [K12302]
- CLTA (101420788): clathrin light chain A isoform X1 [K04644]
- ATP6V1G3 (101420809): V-type proton ATPase subunit G 3 [K02152]
- SLC17A6 (101421581): vesicular glutamate transporter 2 [K12302]
- STX1A (101421898): LOW QUALITY PROTEIN: syntaxin-1A [K04560]
- SLC1A3 (101422000): excitatory amino acid transporter 1 isoform X1 [K05614]
- ATP6V1A (101423869): V-type proton ATPase catalytic subunit A [K02145; EC 7.1.2.2]
- CACNA1A (101424427): voltage-dependent P/Q-type calcium channel subunit alpha-1A [K04344]
- DNM3 (101425172): dynamin-3 [K01528; EC 3.6.5.5]
- ATP6V1D (101427733): V-type proton ATPase subunit D [K02149]
- SLC18A2 (101428255): synaptic vesicular amine transporter [K08155]
- SYT1 (101428420): synaptotagmin-1 isoform X1 [K15290]
- ATP6V1C1 (101428578): V-type proton ATPase subunit C 1 [K02148]
- CPLX2 (101428792): complexin-2 [K15294]
- ATP6V1F (101429634): V-type proton ATPase subunit F [K02151]
- ATP6V1B2 (101429637): V-type proton ATPase subunit B, brain isoform [K02147]
- 101429654: V-type H+-transporting ATPase subunit G [K02152]
- CPLX3 (101430037): complexin-3 [K15295]
- SLC32A1 (101430279): vesicular inhibitory amino acid transporter [K15015]
- ATP6V0D2 (101430782): V-type proton ATPase subunit d 2 isoform X1 [K02146]
- VAMP2 (101430953): vesicle-associated membrane protein 2 [K13504]
- SLC18A3 (101430989): vesicular acetylcholine transporter [K14636]
- SLC18A1 (101431703): chromaffin granule amine transporter [K08155]
- ATP6V0E2 (101431715): V-type proton ATPase subunit e 2 [K02153]
- DNM1 (101432656): dynamin-1 [K01528; EC 3.6.5.5]
- CLTB (101433636): clathrin light chain B [K04645]
- ATP6V1E1 (101433846): V-type proton ATPase subunit E 1 [K02150]
- AP2B1 (101434362): AP-2 complex subunit beta [K11825]
- STX2 (101434454): syntaxin-2 isoform X1 [K08486]
- RAB3A (101434642): ras-related protein Rab-3A [K07882]
- RIMS1 (101435074): regulating synaptic membrane exocytosis protein 1 [K15291]
- ATP6V1C2 (101435586): V-type proton ATPase subunit C 2 isoform X4 [K02148]
- ATP6V0A4 (101435750): V-type proton ATPase 116 kDa subunit a [K02154]
- SLC17A8 (101436934): vesicular glutamate transporter 3 [K12302]
- ATP6V0B (101437187): V-type proton ATPase 21 kDa proteolipid subunit [K03661]
- SLC6A9 (101438048): LOW QUALITY PROTEIN: sodium- and chloride-dependent glycine transporter 1 [K05038]
- SLC1A7 (101438079): LOW QUALITY PROTEIN: excitatory amino acid transporter 5 [K05618]
- STXBP1 (101438308): syntaxin-binding protein 1 isoform X1 [K15292]
- SLC6A5 (101438580): sodium- and chloride-dependent glycine transporter 2 [K05038]
- ATP6V1H (101439037): V-type proton ATPase subunit H isoform X1 [K02144]
- CPLX1 (101439366): complexin-1 [K15294]
- ATP6V0D1 (101439719): V-type proton ATPase subunit d 1 [K02146]
- 101441323: V-type H+-transporting ATPase subunit G [K02152]
- ATP6V0C (101442162): V-type proton ATPase 16 kDa proteolipid subunit [K02155]
- 101442355: V-type H+-transporting ATPase subunit F [K02151]
- SLC6A2 (101442734): sodium-dependent noradrenaline transporter [K05035]
- UNC13B (101442839): protein unc-13 homolog B [K15293]
- AP2A2 (101442890): AP-2 complex subunit alpha-2 isoform X2 [K11824]
- STX1B (101442939): syntaxin-1B [K08486]
- ATP6V1G1 (101443829): V-type proton ATPase subunit G 1 [K02152]
- CLTC (101443941): clathrin heavy chain 1 [K04646]
- CPLX4 (101445358): complexin-4 [K15295]
- SLC6A13 (101446505): sodium- and chloride-dependent GABA transporter 2 isoform X1 [K05046]
- ATP6V0A1 (101446774): V-type proton ATPase 116 kDa subunit a isoform X5 [K02154]
- SLC6A4 (101447616): sodium-dependent serotonin transporter [K05037]
- ATP6V0E1 (111765656): V-type proton ATPase subunit e 1 [K02153]

Compounds on the reference map, across all species
ATP; L-Glutamate; Glycine; Calcium cation; H+; 4-Aminobutanoate; Histamine; L-Noradrenaline; Serotonin; Acetylcholine; Dopamine; Leu-enkephalin

Related pathways
- Endocytosis; Glutamatergic synapse; Cholinergic synapse; Serotonergic synapse; GABAergic synapse; Dopaminergic synapse
